# Benzoate degradation - Pseudalkalibacillus nanhaiensis
KEGG pathway pnh00362
Organism: Pseudalkalibacillus nanhaiensis (Prokaryotes > Bacteria > Bacilli > Pseudalkalibacillus)
Derived from the reference map by orthology, which does not show that the pathway is active here.
Only part of this genome's gene assignments is listed here.
Class: Metabolism > Xenobiotics biodegradation and metabolism

## Reactions
- Acetoacetyl-CoA => Acetyl-CoA. 2 Acetyl-CoA <=> CoA + Acetoacetyl-CoA (R00238, EC 2.3.1.9). Catalysed by acetyl-CoA C-acetyltransferase: V1497_11315.
